PpGpp biosynthesis in Limosilactobacillus rudii

Class: Purine metabolism. Proteins placed by automatic annotation (unreviewed entries).

Sub-pathway: ppGpp from GTP
Step 1 of 2: GTP diphosphokinase (EC 2.7.6.5). Genes: H5S09_03120 (A0A7W3UJV5)
  GTP + ATP = guanosine 3'-diphosphate 5'-triphosphate + AMP [RHEA:22088]

Not placed at a step:
Other members. Genes: H5S09_00855 (A0A7W3UJ33), H5S09_01535 (A0A7W3YM19)
